# OGLUM09G05680 targets (part 3 of 7)

Organism: Oryza glumaepatula
Source: PlantRegMap
Method: promoter scan with the factor's binding motif, no further support

Genes with the motif in their promoter, continued:
OGLUM04G14720, OGLUM05G03610, OGLUM07G23590, OGLUM12G14980, OGLUM02G05820, OGLUM02G16970, OGLUM03G24690, OGLUM12G13420, OGLUM11G02610, OGLUM04G11900, OGLUM06G19980, OGLUM07G03390, OGLUM11G02760, OGLUM01G42910, OGLUM09G08870, OGLUM01G17200, OGLUM06G03400, OGLUM05G07630, OGLUM09G08380, OGLUM07G19720, OGLUM02G05690, OGLUM02G36320, OGLUM03G35750, OGLUM02G20070, OGLUM09G09440,
OGLUM07G16020, OGLUM02G23940, OGLUM02G32130, OGLUM07G15070, OGLUM12G07680, OGLUM01G25730, OGLUM01G04240, OGLUM01G16900, OGLUM12G13350, OGLUM01G13870, OGLUM04G07800, OGLUM03G33600, OGLUM03G12700, OGLUM01G45580, OGLUM06G20440, EPlOGLuG00000000643, OGLUM10G02380, OGLUM01G30790, OGLUM02G05210, OGLUM03G20040, OGLUM02G27800, OGLUM05G06330, OGLUM02G31070, OGLUM02G38410, OGLUM03G23520,
OGLUM10G07470, EPlOGLuG00000001733, OGLUM10G11200, OGLUM01G13060, OGLUM11G14520, OGLUM12G21630, OGLUM04G01240, OGLUM05G28090, OGLUM01G47210, OGLUM10G13080, OGLUM06G03770, OGLUM12G19930, OGLUM02G02270, OGLUM02G11880, OGLUM06G13080, OGLUM05G26910, OGLUM11G12600, OGLUM01G06850, OGLUM07G13220, OGLUM11G15000, OGLUM01G03280, OGLUM04G02260, OGLUM07G11590, OGLUM12G00280, OGLUM04G24620,
OGLUM07G21790, OGLUM02G12300, OGLUM09G07840, OGLUM05G27110, OGLUM01G26270, OGLUM03G23100, OGLUM09G16000, OGLUM01G07590, OGLUM01G26810, OGLUM08G10680, OGLUM11G02920, OGLUM06G01610, OGLUM04G26400, OGLUM05G07120, OGLUM05G19100, OGLUM01G17410, OGLUM07G18920, OGLUM10G14450, OGLUM05G19330, OGLUM02G25060, OGLUM11G14900, OGLUM05G29240, OGLUM03G08620, OGLUM07G17380, OGLUM05G18880,
OGLUM11G06100, OGLUM10G09710, EPlOGLuG00000000284, OGLUM08G05190, OGLUM07G16040, OGLUM12G09320, OGLUM12G15400, OGLUM08G01810, OGLUM09G11850, OGLUM07G24450, OGLUM02G00170, EPlOGLuG00000002262, OGLUM12G18870, OGLUM04G06920, OGLUM03G38660, OGLUM09G05640, OGLUM06G06040, OGLUM05G06890, OGLUM03G22060, OGLUM12G16400, OGLUM01G22580, OGLUM03G32320, OGLUM04G22070, OGLUM05G17190, OGLUM03G17780,
OGLUM03G24290, OGLUM05G07550, OGLUM04G21780, OGLUM09G10470, OGLUM06G19330, OGLUM01G35220, OGLUM08G15610, OGLUM01G24370, OGLUM02G06490, OGLUM07G15600, OGLUM02G20470, OGLUM01G40920, OGLUM12G15200, OGLUM01G17100, OGLUM01G24610, OGLUM10G16670, OGLUM06G12050, OGLUM12G17810, OGLUM05G04730, OGLUM11G08090, OGLUM11G05330, OGLUM06G19630, OGLUM01G28610, OGLUM09G04660, OGLUM03G29050,
OGLUM02G23810, OGLUM01G40200, OGLUM03G20030, OGLUM03G19460, OGLUM01G10060, OGLUM02G16760, OGLUM08G04040, OGLUM01G44990, OGLUM05G24950, OGLUM02G20080, OGLUM03G11910, OGLUM11G04170, OGLUM02G00560, OGLUM01G05020, OGLUM01G11090, OGLUM04G03700, OGLUM06G21230, OGLUM02G01680, OGLUM02G37050, OGLUM03G10780, EPlOGLuG00000000283, OGLUM04G02670, OGLUM06G24630, OGLUM02G30520, OGLUM12G19670,
OGLUM05G15000, OGLUM02G17140, OGLUM01G48620, OGLUM03G08400, OGLUM02G39700, OGLUM01G12630, OGLUM04G29800, OGLUM02G28160, OGLUM06G03560, OGLUM05G21000, OGLUM01G02570, OGLUM12G05400, OGLUM05G07150, OGLUM01G05840, OGLUM07G20450, OGLUM04G09690, OGLUM02G21990, OGLUM06G22550, OGLUM06G21960, OGLUM09G08260, OGLUM02G17470, OGLUM06G20200, OGLUM04G01180, OGLUM10G13760, OGLUM07G26410,
OGLUM11G05230, OGLUM01G09070, OGLUM06G24850, OGLUM10G05420, OGLUM08G14030, OGLUM03G00820, OGLUM05G20820, OGLUM10G15020, OGLUM03G27630, OGLUM06G06680, OGLUM08G09200, OGLUM08G18990, OGLUM03G17440, OGLUM09G14970, OGLUM02G05450, OGLUM07G00960, OGLUM08G01000, OGLUM11G22760, OGLUM07G05110, OGLUM03G26500, EPlOGLuG00000000474, OGLUM02G18210, OGLUM07G03130, OGLUM04G06910, OGLUM12G14300,
OGLUM05G21270, OGLUM08G10950, OGLUM01G38560, OGLUM06G12640, OGLUM02G05010, OGLUM06G04830, OGLUM09G04990, OGLUM01G21930, OGLUM10G18930, OGLUM11G17940, OGLUM04G00210, OGLUM08G11790, OGLUM06G08470, OGLUM06G12160, OGLUM11G14790, OGLUM06G16770, OGLUM05G09110, OGLUM05G21770, OGLUM07G03380, OGLUM01G45700, OGLUM06G25830, OGLUM04G29760, OGLUM09G14720, OGLUM01G26580, OGLUM05G23570,
OGLUM04G00740, OGLUM08G10880, OGLUM03G32750, OGLUM07G10620, OGLUM01G29950, OGLUM02G03330, OGLUM03G07420, OGLUM02G26050, OGLUM05G05770, OGLUM04G22980, OGLUM07G06880, OGLUM07G04130, OGLUM01G25120, OGLUM02G11450, OGLUM05G17100, OGLUM03G02770, OGLUM04G25300, OGLUM02G26870, OGLUM02G12630, OGLUM07G24420, OGLUM04G19110, OGLUM06G15680, OGLUM04G25170, OGLUM01G13350, EPlOGLuG00000000270,
OGLUM04G06420, OGLUM02G26620, OGLUM04G20960, OGLUM03G02010, OGLUM12G14290, OGLUM06G07920, OGLUM08G01520, EPlOGLuG00000001236, OGLUM03G38010, OGLUM06G26900, OGLUM02G22110, OGLUM06G15370, OGLUM01G33470, OGLUM12G11640, OGLUM02G18690, OGLUM06G05310, OGLUM12G05720, OGLUM05G25370, OGLUM03G22210, OGLUM12G16580, OGLUM01G04370, OGLUM08G21780, OGLUM06G21130, OGLUM08G06170, OGLUM09G01040,
OGLUM03G37620, OGLUM07G26500, OGLUM03G21950, OGLUM03G04950, OGLUM05G00720, OGLUM03G19130, OGLUM01G13030, OGLUM06G29800, OGLUM10G16020, OGLUM05G03710, OGLUM07G18220, OGLUM04G09310, OGLUM08G04900, OGLUM02G10870, OGLUM08G02390, OGLUM02G26740, OGLUM10G05240, OGLUM03G23510, OGLUM06G09060, OGLUM11G08330, OGLUM05G15350, OGLUM09G12330, OGLUM01G41450, OGLUM04G23430, OGLUM04G23510,
OGLUM05G21590, OGLUM01G12390, OGLUM07G16380, OGLUM04G13760, OGLUM03G37200, OGLUM02G07580, OGLUM03G26950, OGLUM02G38280, OGLUM12G00970, OGLUM02G01760, OGLUM09G12350, OGLUM06G26640, OGLUM12G02000, OGLUM03G15020, OGLUM02G07890, OGLUM10G15970, OGLUM05G18470, OGLUM01G13420, OGLUM06G00490, OGLUM07G01640, OGLUM06G21650, OGLUM02G37260, OGLUM02G24130, OGLUM04G11170, OGLUM06G11050,
OGLUM10G19660, OGLUM01G07650, OGLUM10G06470, OGLUM05G22320, OGLUM05G02730, OGLUM06G14290, OGLUM07G21150, OGLUM01G22890, OGLUM09G02000, OGLUM01G37620, OGLUM05G16050, OGLUM05G06560, OGLUM02G31050, EPlOGLuG00000002781, OGLUM06G01130, OGLUM11G09020, EPlOGLuG00000000266, OGLUM11G22310, OGLUM03G09400, OGLUM08G00950, OGLUM03G15030, OGLUM01G26380, OGLUM03G10710, OGLUM03G10100, OGLUM10G07580,
OGLUM04G11670, OGLUM01G09700, OGLUM05G05050, OGLUM08G22480, OGLUM02G14410, OGLUM09G05530, OGLUM02G06990, OGLUM09G09650, OGLUM04G03800, OGLUM10G10500, OGLUM03G40790, OGLUM12G03520, OGLUM03G41300, OGLUM06G00550, OGLUM06G01560, OGLUM05G27990, OGLUM05G15890, OGLUM10G14760, OGLUM04G18070, OGLUM06G25070, OGLUM03G38700, OGLUM12G22040, EPlOGLuG00000000241, OGLUM02G01290, OGLUM06G28860,
OGLUM02G33470, OGLUM01G43910, OGLUM05G01570, OGLUM04G25440, OGLUM03G32160, OGLUM11G05780, OGLUM07G03050, OGLUM12G21250, OGLUM07G24570, OGLUM02G16330, OGLUM03G32480, OGLUM06G12450, OGLUM01G49540, OGLUM02G34870, OGLUM04G05220, OGLUM01G01390, OGLUM03G12420, OGLUM01G27610, OGLUM02G31350, OGLUM01G02040, OGLUM03G02830, OGLUM01G34860, OGLUM02G16560, OGLUM01G45860, OGLUM09G18240,
OGLUM08G22400, OGLUM11G00580, OGLUM03G17540, OGLUM05G00430, OGLUM03G00870, OGLUM05G06380, OGLUM11G09390, OGLUM09G09830, OGLUM02G23960, OGLUM01G26250, OGLUM10G15270, OGLUM02G00660, OGLUM09G02580, OGLUM12G20610, OGLUM11G16610, OGLUM02G28020, EPlOGLuG00000000248, OGLUM01G46130, OGLUM01G19950, OGLUM02G39420, OGLUM12G07730, OGLUM12G04100, OGLUM03G20710, OGLUM06G09970, OGLUM02G29320,
OGLUM04G27810, OGLUM08G17750, OGLUM09G10780, OGLUM06G14930, OGLUM07G20340, OGLUM09G09270, OGLUM01G46870, OGLUM04G18300, OGLUM11G04420, OGLUM08G17730, OGLUM01G46090, OGLUM03G08550, OGLUM01G04170, OGLUM06G14820, OGLUM12G14400, OGLUM01G32570, OGLUM11G20190, OGLUM01G39720, OGLUM01G29730, OGLUM04G14810, OGLUM09G16150, OGLUM02G08040, OGLUM01G03150, OGLUM02G01450, OGLUM01G35550,
OGLUM11G03760, OGLUM08G22050, OGLUM12G15960, OGLUM05G22620, OGLUM02G07970, OGLUM03G17520, OGLUM12G07190, OGLUM01G25360, OGLUM03G10800, OGLUM10G10460, OGLUM06G05820, OGLUM11G15810, OGLUM12G16140, OGLUM06G00370, OGLUM11G16150, OGLUM09G20300, OGLUM02G07690, OGLUM12G17580, OGLUM05G05970, OGLUM03G41070, OGLUM04G04370, OGLUM07G13570, OGLUM09G19250, EPlOGLuG00000003427, OGLUM03G18730,
OGLUM03G32920, OGLUM02G08970, OGLUM10G19080, OGLUM08G07610, EPlOGLuG00000001103, OGLUM06G18280, OGLUM12G06040, OGLUM02G02760, OGLUM04G21540, OGLUM08G11330, OGLUM03G17730, OGLUM08G00600, OGLUM08G25400, OGLUM12G14750, OGLUM03G32430, OGLUM10G00670, OGLUM07G10370, OGLUM07G21270, EPlOGLuG00000000473, OGLUM01G47180, OGLUM03G04780, OGLUM04G26230, OGLUM05G18100, OGLUM09G13110, OGLUM12G18550,
OGLUM04G23740, OGLUM03G41690, OGLUM10G12350, OGLUM01G26520, OGLUM10G17740, OGLUM03G11510, OGLUM04G16460, OGLUM05G25560, OGLUM02G35340, OGLUM06G04860, OGLUM02G38810, OGLUM11G05250, OGLUM01G49110, OGLUM12G14080, OGLUM04G18250, OGLUM02G04870, OGLUM09G14270, OGLUM07G06970, OGLUM06G05330, OGLUM02G05410, OGLUM05G08260, OGLUM07G00160, OGLUM01G48150, OGLUM10G14910, OGLUM08G21420,
OGLUM03G35150, OGLUM03G41270, OGLUM10G19170, OGLUM03G15750, OGLUM01G34330, OGLUM03G22500, OGLUM03G25620, OGLUM07G04250, OGLUM03G01260, OGLUM08G24860, OGLUM09G11230, OGLUM02G10560, OGLUM08G03370, OGLUM07G08510, OGLUM10G14720, OGLUM06G24940, OGLUM01G18740, OGLUM06G22050, OGLUM01G23560, OGLUM08G11570, OGLUM07G20150, OGLUM06G21500, OGLUM01G16720, OGLUM02G19140, OGLUM01G29890,
OGLUM04G28880, OGLUM02G08910, OGLUM01G36690, OGLUM08G22160, OGLUM02G07360, OGLUM06G20280, OGLUM03G20080, EPlOGLuG00000002246, OGLUM07G13750, OGLUM05G05420, OGLUM11G15780, OGLUM05G15120, OGLUM01G34380, OGLUM02G02410, OGLUM04G12730, OGLUM02G11240, EPlOGLuG00000002469, OGLUM11G19460, OGLUM12G09330, OGLUM11G21220, OGLUM04G23090, OGLUM07G24180, OGLUM08G21440, OGLUM01G26320, OGLUM10G03590,
OGLUM01G48910, OGLUM10G00940, OGLUM01G46680, OGLUM04G29190, OGLUM03G23190, OGLUM06G05680, OGLUM01G03380, OGLUM02G23060, OGLUM05G29450, OGLUM04G28700, OGLUM10G13580, OGLUM01G47110, OGLUM02G27390, OGLUM05G23560, OGLUM08G15560, OGLUM04G29620, OGLUM05G21290, OGLUM11G03930, OGLUM04G13560, OGLUM02G12830, OGLUM11G01640, OGLUM01G02460, OGLUM06G24340, OGLUM01G38360, OGLUM10G14230,
OGLUM01G00870, OGLUM10G06810, OGLUM01G15210, OGLUM05G17460, OGLUM03G05590, OGLUM07G15680, OGLUM02G09680, OGLUM01G34820, OGLUM03G19210, OGLUM01G41400, OGLUM05G29530, OGLUM09G03840, OGLUM12G20420, OGLUM07G13050, OGLUM07G02790, OGLUM02G38130, OGLUM10G12270, OGLUM04G14070, OGLUM09G09770, OGLUM01G20420, OGLUM05G03030, OGLUM11G04900, OGLUM10G10680, OGLUM08G12340, OGLUM03G14290,
OGLUM05G06040, OGLUM07G00640, OGLUM01G22600, OGLUM02G39670, OGLUM04G06890, OGLUM01G44470, OGLUM03G28620, EPlOGLuG00000000328, OGLUM02G00020, OGLUM12G05420, EPlOGLuG00000000583, OGLUM06G11860, OGLUM03G09720, OGLUM07G15380, OGLUM10G18870, OGLUM03G02810, OGLUM08G17410, OGLUM08G23180, OGLUM03G07350, OGLUM05G12440, OGLUM05G03630, OGLUM01G21090, OGLUM02G31860, OGLUM09G01050, OGLUM03G09970,
OGLUM01G49570, OGLUM05G08000, EPlOGLuG00000002331, EPlOGLuG00000001207, OGLUM01G10560, OGLUM11G06680, OGLUM06G13810, OGLUM12G20280, OGLUM11G20570, OGLUM03G26830, OGLUM08G12890, OGLUM10G02250, OGLUM06G20810, OGLUM01G47150, OGLUM12G20450, OGLUM08G00190, OGLUM09G14370, OGLUM12G07540, OGLUM12G13240, EPlOGLuG00000003298, OGLUM03G18380, OGLUM03G28530, OGLUM10G09670, OGLUM06G15440, OGLUM01G39060,
OGLUM01G00860, OGLUM12G00480, OGLUM12G15240, OGLUM01G38980, OGLUM03G37610, OGLUM09G13530, OGLUM04G06670, OGLUM05G28040, OGLUM11G19800, OGLUM04G09010, OGLUM06G07860, OGLUM11G18590, OGLUM05G12570, OGLUM02G03980, OGLUM10G10150, OGLUM05G12870, OGLUM03G18440, OGLUM09G06570, OGLUM06G02390, OGLUM12G02780, OGLUM05G13280, OGLUM04G08500, OGLUM05G11450, OGLUM12G10470, OGLUM05G05530,
OGLUM02G33960, OGLUM04G03600, OGLUM08G23750, OGLUM01G04580, OGLUM09G08660, OGLUM02G11340, OGLUM10G03230, OGLUM03G28400, OGLUM04G11220, OGLUM06G01380, OGLUM04G10330, OGLUM01G43390, OGLUM07G03930, OGLUM12G03070, OGLUM12G20950, OGLUM05G20540, OGLUM12G09870, OGLUM05G25570, OGLUM08G15760, OGLUM05G01020, OGLUM05G02130, OGLUM08G11210, OGLUM10G11080, OGLUM02G11090, OGLUM10G16380,
OGLUM02G37400, OGLUM05G13780, OGLUM10G11920, OGLUM01G06860, OGLUM09G07470, OGLUM03G02030, OGLUM01G28060, OGLUM09G11090, OGLUM06G23780, OGLUM02G09390, OGLUM09G17360, OGLUM11G18310, OGLUM03G09550, OGLUM06G06140, OGLUM08G08610, OGLUM06G24570, OGLUM03G20790, OGLUM03G19080, OGLUM05G01170, OGLUM01G26980, OGLUM01G07600, OGLUM09G11290, OGLUM04G08140, OGLUM01G49380, OGLUM09G04010,
OGLUM03G13280, OGLUM01G27230, OGLUM07G01260, OGLUM10G18590, OGLUM01G17900, OGLUM03G16280, OGLUM09G10360, OGLUM12G08490, OGLUM06G06460, OGLUM01G48500, OGLUM06G05950, OGLUM05G00650, OGLUM06G26170, OGLUM09G16780, OGLUM01G28870, OGLUM03G26080, OGLUM07G00770, OGLUM09G17510, OGLUM03G09660, OGLUM04G11580, OGLUM02G06510, OGLUM02G26530, OGLUM04G15850, OGLUM11G20550, OGLUM04G14680,
OGLUM08G16530, OGLUM10G12360, OGLUM12G05300, OGLUM02G03190, OGLUM02G26610, OGLUM03G13540, OGLUM01G17510, OGLUM08G23340, OGLUM05G26940, OGLUM04G05780, OGLUM09G18660, OGLUM10G14220, OGLUM07G10260, OGLUM11G21020, OGLUM01G04270, OGLUM03G04340, OGLUM01G36480, OGLUM05G13110, OGLUM10G18210, OGLUM08G07680, OGLUM06G05640, OGLUM05G00090, OGLUM10G06030, OGLUM01G24100, OGLUM04G17680,
OGLUM09G02990, OGLUM02G27910, OGLUM07G18180, OGLUM05G01850, OGLUM08G00840, OGLUM07G15940, OGLUM07G26860, OGLUM05G26700, OGLUM03G32960, OGLUM02G16870, OGLUM04G23680, OGLUM04G10570, OGLUM03G18530, OGLUM12G07910, OGLUM09G16890, OGLUM09G15570, OGLUM12G05610, OGLUM05G04920, OGLUM06G06290, OGLUM08G04400, OGLUM07G24790, EPlOGLuG00000002468, OGLUM06G27940, OGLUM05G13150, OGLUM10G00190,
OGLUM01G23780, OGLUM02G32340, OGLUM07G09870, OGLUM07G05530, OGLUM10G08870, OGLUM11G11330, OGLUM05G03300, OGLUM03G40140, OGLUM07G03030, OGLUM03G19050, OGLUM05G05250, OGLUM08G08230, OGLUM10G19180, OGLUM06G22810, OGLUM01G09730, OGLUM05G11080, OGLUM09G19920, OGLUM08G24930, OGLUM10G11320, OGLUM03G12840, OGLUM05G26520, OGLUM05G05110, OGLUM02G19730, OGLUM04G17350, OGLUM07G01920,
OGLUM06G26510, OGLUM01G34470, OGLUM10G15410, OGLUM03G27800, OGLUM07G14710, OGLUM03G28910, OGLUM06G24240, OGLUM04G25840, OGLUM09G10340, OGLUM01G06640, OGLUM12G20960, OGLUM12G16260, OGLUM03G13800, OGLUM10G07930, OGLUM02G29090, OGLUM03G07430, OGLUM04G04100, OGLUM12G19000, OGLUM05G23160, OGLUM09G08940, OGLUM03G30190, OGLUM01G11050, OGLUM10G07680, OGLUM04G16710, OGLUM03G31610,
OGLUM05G16970, OGLUM03G11140, OGLUM08G09110, OGLUM02G13790, OGLUM07G08070, OGLUM01G35990, OGLUM01G39480, OGLUM04G25310, OGLUM06G05980, OGLUM09G07980, OGLUM12G14350, OGLUM02G22600, OGLUM11G15860, OGLUM01G11950, OGLUM01G06200, OGLUM09G03200, OGLUM10G12080, OGLUM07G11540, OGLUM05G26960, OGLUM03G19820, OGLUM06G01240, OGLUM06G21170, OGLUM02G20400, OGLUM09G10230, OGLUM10G14880,
OGLUM04G26670, OGLUM06G22170, OGLUM04G26520, OGLUM01G07660, OGLUM12G07980, OGLUM04G06380, OGLUM01G44340, OGLUM09G11560, OGLUM01G11390, OGLUM03G41080, OGLUM12G05890, OGLUM04G21950, OGLUM12G15330, OGLUM12G06910, OGLUM03G20100, OGLUM09G17100, OGLUM03G24430, OGLUM07G05040, OGLUM10G19340, OGLUM04G12700, OGLUM06G20330, OGLUM01G41950, OGLUM05G06640, OGLUM03G07560, OGLUM01G13990,
OGLUM09G05820, OGLUM03G22510, OGLUM08G19590, OGLUM06G11040, OGLUM03G31180, OGLUM10G13510, OGLUM02G13630, EPlOGLuG00000000586, OGLUM05G10850, OGLUM03G05230, OGLUM02G31800, OGLUM07G06590, OGLUM01G22480, OGLUM01G15380, OGLUM08G25500, OGLUM08G16170, OGLUM03G36280, OGLUM02G23000, OGLUM02G05780, OGLUM10G15340, OGLUM06G11760, OGLUM03G11540, OGLUM10G08020, OGLUM07G08730, OGLUM03G30030,
OGLUM04G13470, OGLUM06G25290, OGLUM05G29550, OGLUM08G06130, OGLUM06G11960, OGLUM05G10600, OGLUM08G02610, OGLUM03G38070, OGLUM10G03980, OGLUM06G18880, OGLUM09G02770, OGLUM05G13120, OGLUM01G36010, OGLUM06G17910, OGLUM09G17010, OGLUM06G28700, OGLUM01G04080, EPlOGLuG00000001763, OGLUM10G14150, OGLUM08G01420, OGLUM01G28270, OGLUM12G17090, OGLUM03G14970, OGLUM04G04970, OGLUM02G07850,
OGLUM08G01080, OGLUM05G09410, OGLUM03G39580, OGLUM02G36770, OGLUM07G05470, OGLUM08G00830, OGLUM09G15900, OGLUM05G10950, OGLUM01G20170, OGLUM10G01630, OGLUM02G02670, OGLUM12G05660, OGLUM04G11850, OGLUM03G38420, OGLUM04G14100, OGLUM02G22300, OGLUM11G10960, OGLUM04G02200, OGLUM08G15020, OGLUM03G04160, OGLUM10G14890, OGLUM12G16810, OGLUM08G22080, OGLUM02G01740, OGLUM05G26920,
OGLUM03G19330, OGLUM01G07490, OGLUM08G11340, OGLUM05G11880, OGLUM02G16890, OGLUM05G00860, OGLUM10G10190, OGLUM04G20360, OGLUM08G05600, OGLUM12G12470, OGLUM04G14000, OGLUM03G17570, OGLUM10G02810, OGLUM04G02010, OGLUM05G19320, OGLUM06G28730, OGLUM01G15360, OGLUM01G39610, OGLUM06G24020, OGLUM04G15910, OGLUM10G16780, OGLUM01G36570, OGLUM03G05410, OGLUM09G17890, OGLUM11G02480,
OGLUM02G15700, OGLUM07G05720, OGLUM01G30820, OGLUM06G27740, OGLUM02G09030, OGLUM06G24830, OGLUM01G48560, OGLUM04G17230, OGLUM10G11010, OGLUM01G15490, OGLUM04G24290, OGLUM01G02290, OGLUM02G35520, OGLUM03G13000, OGLUM01G47930, OGLUM05G09520, OGLUM12G16930, OGLUM12G12340, OGLUM05G07870, OGLUM12G03740, OGLUM05G11860, OGLUM04G19760, OGLUM01G23260, OGLUM08G03290, OGLUM06G03800,
OGLUM03G13450, OGLUM01G43960, OGLUM08G00930, OGLUM02G13860, OGLUM01G35310, OGLUM01G04750, OGLUM09G08650, OGLUM01G34160, OGLUM12G12500, OGLUM08G14530, OGLUM09G14870, OGLUM01G21870, OGLUM05G28260, OGLUM06G22040, OGLUM07G21020, OGLUM05G12100, OGLUM11G07560, OGLUM09G12660, OGLUM04G04450, OGLUM01G10470, OGLUM01G37940, OGLUM09G03090, OGLUM03G25410, OGLUM11G08600, OGLUM09G14190,
OGLUM05G26630, OGLUM03G28210, OGLUM06G04800, OGLUM05G01690, OGLUM02G13500, OGLUM05G06030, OGLUM12G06310, OGLUM02G08340, OGLUM12G01830, OGLUM11G16910, OGLUM04G12690, OGLUM01G12910, OGLUM12G16760, OGLUM02G31220, OGLUM03G07810, OGLUM11G18350, OGLUM07G00680, OGLUM05G29070, OGLUM03G13170, OGLUM02G22130, OGLUM05G18290, OGLUM01G02200, OGLUM11G02690, OGLUM06G13120, OGLUM07G06570,
OGLUM02G08420, OGLUM12G04880, OGLUM12G18270, OGLUM02G30760, OGLUM09G13860, EPlOGLuG00000001271, OGLUM02G11890, OGLUM12G00850, OGLUM10G02770, OGLUM08G15700, OGLUM10G04890, OGLUM11G05240, OGLUM01G45210, OGLUM02G10250, OGLUM03G24600, OGLUM03G40490, OGLUM08G19210, OGLUM01G29100, OGLUM04G29960, OGLUM10G10530, OGLUM03G01690, OGLUM12G20650, OGLUM06G15470, OGLUM08G07240, OGLUM10G17200,
OGLUM08G05100, OGLUM02G28840, OGLUM01G04200, OGLUM05G26560, OGLUM01G24720, OGLUM03G25230, OGLUM06G19870, OGLUM07G21040, OGLUM02G27960, OGLUM08G03600, OGLUM02G11140, OGLUM07G18470, OGLUM10G08430, OGLUM02G16490, OGLUM03G36090, OGLUM07G24110, OGLUM09G15090, OGLUM03G15710, OGLUM05G03250, OGLUM06G06830, OGLUM02G08050, OGLUM06G13640, OGLUM08G09540, OGLUM02G06530, OGLUM04G05190,
OGLUM07G23350, OGLUM07G12730, OGLUM01G17910, OGLUM01G03680, OGLUM03G05470, OGLUM03G26020, OGLUM09G09600, OGLUM12G13150, OGLUM09G09500, OGLUM03G19120, OGLUM08G15410, OGLUM02G12290, OGLUM02G18120, OGLUM11G17510, OGLUM07G06390, OGLUM04G15070, OGLUM09G12050, OGLUM01G49940, OGLUM06G28560, OGLUM09G15120, OGLUM12G16360, OGLUM05G25760, OGLUM02G19350, OGLUM11G22670, OGLUM05G15990,
OGLUM07G10470, OGLUM01G17640, OGLUM08G03260, OGLUM05G15830, OGLUM07G18960, OGLUM08G09230, OGLUM02G08630, OGLUM08G03710, OGLUM08G24770, OGLUM07G18240, OGLUM07G00850, OGLUM04G29810, EPlOGLuG00000002409, OGLUM01G18390, OGLUM08G16160, OGLUM01G04220, OGLUM01G27630, EPlOGLuG00000000250, OGLUM02G20190, OGLUM02G09980, OGLUM01G15570, OGLUM08G14720, OGLUM02G07740, EPlOGLuG00000002085, OGLUM07G10120,
OGLUM03G15500, OGLUM12G19510, OGLUM02G29890, OGLUM07G18290, OGLUM04G14750, OGLUM09G09230, OGLUM07G24560, OGLUM04G02580, OGLUM01G41890, OGLUM01G21440, OGLUM05G23970, OGLUM12G17260, OGLUM03G31100, OGLUM09G00360, OGLUM03G39140, OGLUM03G20160, OGLUM11G19650, OGLUM01G06550, OGLUM07G08100, OGLUM10G17940, OGLUM04G00900, OGLUM03G32420, OGLUM05G01820, OGLUM12G13780, OGLUM05G09830,
OGLUM03G21730, OGLUM05G14000, OGLUM09G08960, OGLUM03G14890, OGLUM06G06070, OGLUM11G12570, OGLUM01G35700, OGLUM05G23700, OGLUM03G00890, OGLUM04G24910, OGLUM11G18690, OGLUM04G22630, OGLUM06G01510, OGLUM01G09480, OGLUM03G03560, OGLUM07G17860, OGLUM04G27490, OGLUM03G33020, OGLUM07G16390, OGLUM01G25500, OGLUM03G25570, OGLUM06G28290, OGLUM02G37540, OGLUM02G38710, OGLUM02G24600,
OGLUM10G05390, OGLUM06G15810, OGLUM06G02480, OGLUM01G27820, OGLUM12G20190, OGLUM10G13370, OGLUM11G12700, OGLUM04G22010, OGLUM02G25460, OGLUM01G19170, OGLUM09G15960, OGLUM05G10800, OGLUM11G18180, OGLUM02G01050, OGLUM03G00060, OGLUM05G20340, OGLUM08G19030, OGLUM10G16060, OGLUM04G06290, OGLUM10G12780, OGLUM02G07680, OGLUM07G18030, OGLUM07G22380, OGLUM07G06260, OGLUM01G18930,
OGLUM01G45820, OGLUM07G19140, OGLUM01G46380, OGLUM02G15230, OGLUM05G10050, OGLUM06G22260, OGLUM06G14990, OGLUM01G20020, OGLUM01G01020, OGLUM09G09710, OGLUM02G22900, OGLUM08G15500, OGLUM05G17030, OGLUM02G01620, OGLUM05G14630, OGLUM07G07580, OGLUM11G15430, OGLUM01G07530, OGLUM02G17890, OGLUM01G07830, OGLUM04G11680, OGLUM09G17120, OGLUM04G02290, OGLUM02G04590, OGLUM12G02510,
OGLUM06G05750, OGLUM01G49650, OGLUM01G03580, OGLUM08G02130, OGLUM10G14300, OGLUM01G24230, OGLUM07G13150, OGLUM06G23220, OGLUM07G27280, OGLUM03G33080, OGLUM02G16190, OGLUM09G10950, OGLUM08G08310, OGLUM06G01670, OGLUM12G11230, OGLUM02G26230, OGLUM01G19540, OGLUM05G28840, OGLUM12G06960, OGLUM02G23900, OGLUM08G09070, OGLUM09G09390, OGLUM03G07910, OGLUM05G11800, OGLUM12G03090,
OGLUM02G14740, OGLUM01G16810, OGLUM09G15780, OGLUM06G28230, OGLUM08G20350, OGLUM08G01100, OGLUM03G17370, OGLUM10G03650, OGLUM02G39210, OGLUM05G04590, OGLUM08G08950, OGLUM07G26970, EPlOGLuG00000000291, OGLUM01G04550, OGLUM08G08240, OGLUM03G08440, OGLUM02G06320, OGLUM10G13660, OGLUM10G03130, OGLUM03G41590, OGLUM04G07360, OGLUM01G39150, OGLUM01G30010, OGLUM01G23180, OGLUM09G07680,
OGLUM02G37830, OGLUM11G20280, OGLUM01G40980, OGLUM03G30430, OGLUM11G14320, OGLUM02G01470, OGLUM08G09030, OGLUM03G30610, OGLUM01G34280, OGLUM06G01720, OGLUM02G36240, OGLUM08G16810, OGLUM04G22500, OGLUM04G00800, OGLUM03G15480, OGLUM05G00880, OGLUM03G36480, OGLUM02G11300, OGLUM07G12890, OGLUM07G16570, OGLUM02G37980, OGLUM01G40550, OGLUM07G08660, OGLUM11G12790, OGLUM08G07500,
OGLUM05G06550, OGLUM04G15870, OGLUM12G17120, OGLUM07G19210, EPlOGLuG00000000251, OGLUM02G34340, OGLUM05G21790, OGLUM02G20550, OGLUM11G21990, OGLUM04G11520, OGLUM02G32920, OGLUM06G12890, OGLUM02G03920, OGLUM06G06920, OGLUM01G36900, OGLUM01G26920, OGLUM10G13810, OGLUM05G00790, OGLUM09G13650, OGLUM03G09280, OGLUM06G20670, OGLUM08G07350, OGLUM05G03920, OGLUM03G18030, OGLUM12G07140,
OGLUM03G10280, OGLUM08G24170, OGLUM05G03230, OGLUM03G40020, OGLUM07G12010, OGLUM06G21380, OGLUM12G05010, OGLUM07G07970, OGLUM08G12180, OGLUM10G09990, OGLUM03G12620, OGLUM05G26510, OGLUM01G22380, OGLUM03G19150, OGLUM05G03760, OGLUM10G12110, OGLUM02G10380, OGLUM01G21020, OGLUM11G13780, OGLUM02G12000, OGLUM01G24830, OGLUM06G24200, OGLUM05G14960, OGLUM01G31210, OGLUM04G30320,
OGLUM11G09110, OGLUM02G23050, OGLUM01G21760, OGLUM01G31940, OGLUM06G17430, OGLUM06G29620, OGLUM07G02860, OGLUM07G11010, OGLUM03G04690, OGLUM03G37130, OGLUM11G13220, OGLUM01G30880, OGLUM02G18130, OGLUM12G04120, OGLUM05G06950, OGLUM04G29250, OGLUM04G15740, OGLUM11G06940, OGLUM07G11630, OGLUM03G04460, OGLUM07G12380, OGLUM04G15960, OGLUM11G18250, OGLUM07G16370, OGLUM03G16600,
OGLUM11G18960, OGLUM03G28030, OGLUM07G13170, OGLUM02G22810, OGLUM08G21300, OGLUM01G18330, OGLUM10G11280, OGLUM04G09120, OGLUM05G17070, OGLUM04G18780, OGLUM04G15360, OGLUM03G30630, OGLUM03G05300, OGLUM04G04890, OGLUM07G12160, OGLUM03G35820, OGLUM03G33510, OGLUM07G19670, OGLUM05G10550, OGLUM01G17880, OGLUM10G11980, OGLUM04G25790, OGLUM05G04950, OGLUM01G30190, OGLUM02G08600,
OGLUM07G20090, OGLUM10G08890, OGLUM02G11060, OGLUM07G03090, OGLUM06G21060, OGLUM08G17570, OGLUM05G27940, OGLUM01G38090, OGLUM03G11980, OGLUM09G07340, OGLUM12G09670, OGLUM11G03570, OGLUM05G14730, OGLUM07G00840, OGLUM02G16060, OGLUM03G08630, OGLUM06G16540, OGLUM01G15530, OGLUM02G16660, EPlOGLuG00000000332, OGLUM01G49180, OGLUM03G36110, OGLUM01G29110, OGLUM01G46700, OGLUM03G33240,
OGLUM01G21640, OGLUM04G26650, OGLUM01G21450, OGLUM07G24370, OGLUM04G25200, OGLUM03G40990, OGLUM01G33360, OGLUM04G01380, OGLUM10G12960, OGLUM04G12860, OGLUM07G11020, OGLUM02G22090, OGLUM08G14750, OGLUM08G15350, OGLUM08G12130, OGLUM07G18430, OGLUM06G04770, OGLUM02G07280, OGLUM02G20140, EPlOGLuG00000000235, OGLUM03G36150, OGLUM10G12400, OGLUM03G00450, OGLUM10G01920, OGLUM05G16960,
OGLUM03G21840, OGLUM10G03180, OGLUM11G15970, OGLUM01G03270, OGLUM01G45460, OGLUM10G02750, OGLUM02G29410, OGLUM04G10480, OGLUM07G25360, OGLUM02G14300, OGLUM08G14370, OGLUM07G20230, OGLUM07G13340, OGLUM03G16090, OGLUM08G12550, OGLUM12G03910, OGLUM07G23250, OGLUM08G15390, OGLUM01G09590, OGLUM03G33490, OGLUM03G00740, OGLUM01G25640, OGLUM06G03650, OGLUM12G17080, OGLUM07G12580,
OGLUM03G13820, OGLUM02G07510, OGLUM03G38590, OGLUM09G04700, OGLUM03G33810, OGLUM04G11690, OGLUM05G06000, OGLUM01G14890, OGLUM04G13120, EPlOGLuG00000002511, OGLUM03G14110, OGLUM05G15550, OGLUM01G35120, OGLUM03G23290, OGLUM03G31620, OGLUM02G22160, OGLUM06G19730, OGLUM11G06370, OGLUM06G29030, OGLUM11G15400, OGLUM02G03620, OGLUM05G19020, OGLUM02G24650, OGLUM04G14690, OGLUM06G00040,
OGLUM04G24730, OGLUM06G04910, OGLUM01G17490, OGLUM07G16340, OGLUM02G38320, OGLUM06G20780, OGLUM07G01320, OGLUM10G15580, OGLUM05G17000, OGLUM12G08630, OGLUM04G08800, OGLUM11G08110, OGLUM01G07210, OGLUM05G18790, OGLUM07G26890, OGLUM10G06510, OGLUM01G29860, OGLUM04G02090, OGLUM04G30740, OGLUM09G16900, OGLUM11G14080, OGLUM11G08500, OGLUM10G10960, OGLUM02G36370, OGLUM07G02630,
OGLUM02G13210, OGLUM04G16390, OGLUM07G05740, OGLUM10G07490, OGLUM01G00940, OGLUM10G12560, OGLUM08G02260, OGLUM06G18630, OGLUM06G04230, OGLUM12G03380, OGLUM01G08850, OGLUM01G43120, OGLUM08G21520, OGLUM05G13890, OGLUM06G10050, OGLUM11G18730, OGLUM02G15360, OGLUM05G06760, OGLUM04G30610, OGLUM06G19740, OGLUM01G35470, OGLUM01G41350, OGLUM06G29510, OGLUM06G10010, OGLUM06G29540,
OGLUM09G13900, OGLUM10G08000, EPlOGLuG00000002961, OGLUM01G06690, OGLUM07G20900, OGLUM09G17320, OGLUM09G20260, OGLUM02G23020, OGLUM11G21630, OGLUM03G11900, OGLUM05G15770, OGLUM02G34150, OGLUM10G13320, OGLUM01G32300, OGLUM01G32830, OGLUM03G27370, OGLUM06G16300, OGLUM04G15280, OGLUM07G12060, OGLUM07G09950, OGLUM03G41110, OGLUM09G18860, OGLUM04G24360, OGLUM04G18390, OGLUM03G08040,
OGLUM01G02970, OGLUM10G01880, OGLUM05G18830, OGLUM02G31250, OGLUM07G11030, OGLUM03G37140, OGLUM10G00810, OGLUM02G25070, OGLUM10G00720, OGLUM11G17240, OGLUM05G23750, OGLUM04G10400, OGLUM03G21160, OGLUM07G04970, OGLUM01G11330, OGLUM01G04730, OGLUM02G10280, OGLUM06G11450, OGLUM01G24130, OGLUM01G29300, OGLUM01G06280, OGLUM03G36190, OGLUM02G22760, OGLUM05G05350, OGLUM07G23780,
OGLUM09G07030, OGLUM01G22060, OGLUM09G09990, OGLUM06G11570, OGLUM05G13970, OGLUM03G17740, OGLUM06G26980, OGLUM02G05580, OGLUM10G19970, OGLUM06G04740, OGLUM03G13590, OGLUM04G13110, OGLUM01G24240, OGLUM11G14740, OGLUM08G11400, OGLUM10G11960, OGLUM01G49070, OGLUM08G03610, OGLUM04G24560, OGLUM06G26210, OGLUM01G13660, OGLUM08G08890, OGLUM02G05730, OGLUM01G11040, OGLUM10G16860,
OGLUM11G11060, OGLUM11G15490, OGLUM01G48390, OGLUM01G11270, EPlOGLuG00000001022, OGLUM09G03250, OGLUM04G28660, OGLUM07G25430, OGLUM10G07630, OGLUM01G42900, OGLUM03G03880, OGLUM03G31370, OGLUM12G13720, OGLUM04G00870, OGLUM02G30470, OGLUM11G19930, OGLUM01G06300, OGLUM11G00970, OGLUM10G16080, OGLUM05G02270, OGLUM11G03390, OGLUM03G11170, OGLUM07G02140, OGLUM03G40300, OGLUM03G11470,
OGLUM03G26940, OGLUM08G03270, OGLUM02G19550, OGLUM09G11160, OGLUM11G12580, OGLUM04G17440, OGLUM08G01360, OGLUM09G06370, OGLUM02G04150, OGLUM04G25180, OGLUM02G17290, OGLUM09G18190, OGLUM03G34800, OGLUM11G08730, OGLUM02G14770, OGLUM06G25500, OGLUM08G07720, OGLUM01G30410, OGLUM04G08150, OGLUM04G05090, OGLUM08G10480, OGLUM04G08250, OGLUM07G07120, OGLUM07G08790, OGLUM06G16170,
OGLUM07G00280, OGLUM06G15920, OGLUM03G16770, OGLUM05G24790, OGLUM01G41370, OGLUM05G29580, OGLUM07G01710, OGLUM01G17390, OGLUM12G04850, OGLUM02G20560, OGLUM03G12880, OGLUM08G17770, OGLUM10G05770, OGLUM05G11650, OGLUM03G38900, OGLUM01G04380, OGLUM01G48450, OGLUM04G28060, OGLUM09G17680, OGLUM05G06140, OGLUM01G05220, OGLUM07G08760, OGLUM12G03000, OGLUM11G16120, OGLUM01G25050,
OGLUM01G19670, OGLUM11G15910, OGLUM07G04240, OGLUM12G19270, OGLUM02G09530, OGLUM01G42710, OGLUM08G24850, OGLUM03G06080, OGLUM01G07480, OGLUM03G21010, OGLUM12G11410, OGLUM01G03630, OGLUM03G26110, OGLUM01G22510, OGLUM03G39650, OGLUM06G24460, OGLUM02G37500, OGLUM06G29230, OGLUM11G08860, OGLUM04G25250, OGLUM03G09900, OGLUM07G05260, OGLUM03G10900, OGLUM12G20530, OGLUM06G10960,
OGLUM06G21510, OGLUM09G06020, OGLUM03G06200, OGLUM05G23660, OGLUM03G04830, OGLUM11G03770, OGLUM03G04740, OGLUM03G03270, OGLUM03G30160, OGLUM07G10160, OGLUM02G37700, OGLUM08G05750, OGLUM02G10810, OGLUM05G20510, OGLUM04G15040, OGLUM06G06020, OGLUM04G16360, OGLUM04G11760, OGLUM10G10580, OGLUM01G06140, OGLUM03G26680, OGLUM06G08260, OGLUM03G39420, OGLUM01G07400, OGLUM09G13000,
OGLUM06G13720, OGLUM06G16760, OGLUM02G26160, OGLUM05G28770, OGLUM07G18840, OGLUM01G36600, OGLUM04G10140, EPlOGLuG00000002960, OGLUM02G01810, EPlOGLuG00000003187, OGLUM09G15850, OGLUM05G29370, OGLUM04G17820, OGLUM12G10010, OGLUM12G20660, OGLUM04G29980, OGLUM05G26760, OGLUM01G17110, OGLUM02G31970, OGLUM03G32310, OGLUM03G37250, OGLUM10G14620, OGLUM02G27830, OGLUM06G21750, OGLUM09G04520,
OGLUM09G02740, OGLUM07G04670, OGLUM09G11830, OGLUM05G23760, OGLUM05G08390, OGLUM08G05890, OGLUM01G47510, OGLUM01G35190, OGLUM12G06480, OGLUM05G02220, OGLUM12G03860, OGLUM01G24620, OGLUM02G10990, OGLUM03G21100, OGLUM08G02010, OGLUM07G16870, OGLUM10G00210, OGLUM05G18650, OGLUM02G34420, OGLUM04G16850, OGLUM03G21410, OGLUM06G23720, OGLUM07G05660, OGLUM08G04180, OGLUM01G44400,
OGLUM10G17080, OGLUM02G18800, OGLUM04G18730, OGLUM10G03660, OGLUM01G19740, OGLUM04G28260, OGLUM05G05240, OGLUM02G13950, OGLUM01G43030, OGLUM07G12020, OGLUM02G39580, OGLUM11G18660, OGLUM05G03050, OGLUM12G12900, OGLUM03G19600, OGLUM05G15670, OGLUM04G09060, OGLUM03G29250, OGLUM01G11220, OGLUM03G29340, OGLUM09G03360, OGLUM07G23880, OGLUM03G11160, OGLUM01G46890, OGLUM03G40090,
OGLUM03G20590, OGLUM11G10250, OGLUM10G15830, OGLUM10G09010, OGLUM10G05290, OGLUM07G19730, OGLUM01G47170, OGLUM08G04690, OGLUM12G13100, OGLUM03G10790, OGLUM07G08430, OGLUM02G35910, OGLUM12G01930, OGLUM01G32370, OGLUM07G00170, OGLUM10G04010, OGLUM08G00080, OGLUM06G27670, OGLUM03G27840, OGLUM10G10610, OGLUM05G29420, OGLUM10G05330, OGLUM12G16320, OGLUM01G22170, OGLUM02G35660,
OGLUM10G06420, OGLUM01G08490, OGLUM10G04710, OGLUM08G18610, OGLUM02G02450, OGLUM02G34430, OGLUM03G04250, OGLUM07G07610, OGLUM11G17330, OGLUM01G08460, OGLUM05G04490, OGLUM09G13590, OGLUM07G27050, OGLUM03G39610, OGLUM08G09830, OGLUM10G03910, OGLUM02G34660, OGLUM09G12870, OGLUM02G12530, OGLUM12G12890, OGLUM08G19970, OGLUM11G22590, OGLUM08G21510, OGLUM01G33690, OGLUM07G08920,
OGLUM08G04660, OGLUM06G18940, OGLUM03G01070, OGLUM01G11310, OGLUM03G33430, OGLUM04G20870, OGLUM02G34990, OGLUM01G33870, OGLUM04G28010, OGLUM03G26060, OGLUM07G13670, OGLUM06G20570, OGLUM03G39150, EPlOGLuG00000001072, OGLUM04G07480, OGLUM11G05140, OGLUM04G18120, OGLUM06G21490, OGLUM01G44350, OGLUM02G36330, OGLUM02G21350, EPlOGLuG00000001630, OGLUM06G22460, OGLUM06G10550, OGLUM07G11260,
OGLUM06G17160, OGLUM08G24180, OGLUM03G19190, OGLUM03G12110, OGLUM04G11050, OGLUM11G22090, OGLUM04G25510, OGLUM05G04960, OGLUM07G22920, OGLUM05G24810, OGLUM04G04240, OGLUM07G14050, OGLUM05G01700, OGLUM02G15160, OGLUM03G36530, OGLUM03G07400, OGLUM02G24770, OGLUM03G13560, OGLUM02G28760, OGLUM12G14360, OGLUM04G08000, OGLUM10G12100, OGLUM02G30650, OGLUM05G03990, OGLUM10G08460,
OGLUM12G09340, OGLUM01G02130, OGLUM05G14360, OGLUM02G08740, OGLUM02G06270, OGLUM06G02630, OGLUM02G23090, OGLUM03G02480, OGLUM04G19470, OGLUM08G23060, OGLUM12G11650, OGLUM05G02770, OGLUM05G10590, OGLUM02G18390, OGLUM05G16980, OGLUM07G22650, OGLUM03G33960, OGLUM01G08880, OGLUM03G25160, OGLUM07G10330, OGLUM08G12560, OGLUM12G20480, OGLUM05G17800, OGLUM12G19150, OGLUM03G31980
